Glycerolipid metabolism in Cupriavidus cauae
Subsystem of 2608999.3 (emmamglass/ProbioticsAndWomensHealth), a genome-scale metabolic model of Cupriavidus cauae. It holds 7 reactions and 19 genes.
The model file names no subsystems; reactions are grouped by the subsystem or pathway that their identifiers have in BiGG, VMH, KEGG or MetaCyc, so a group may be only a fragment of its pathway.
The model names genes by KEGG entries, such as cgd:CR3_1231. These are probably homologs, not this organism's own genes.

- D-Glyceraldehyde + H2O + NAD -> Glycerate + NADH + 2 H+ in the cytosol. D-Glyceraldehyde:Nad+ Oxidoreductase (EC 1.2.1.3), encoded by cgd:CR3_1231 or rpj:N234_23300 or cgd:CR3_1990 or cgd:CR3_4330 or sld:T261_0279 or cgd:CR3_2485 or ctt:CtCNB1_3907.
- 1,2-Diacyl-sn-glycerol + H2O <-> Glyceride + Carboxylic acid + H+ in the cytosol. Diacylglycerol Acylhydrolase (EC 3.1.1.3, 3.1.1.79), encoded by shd:SUTH_02611.
- H2O + Glyceride <-> Carboxylic acid + H+ + Glycerol in the cytosol. Monoacylglycerol Acylhydrolase (EC 3.1.1.23, 3.1.1.79), encoded by pbor:BSF38_01829 or mrm:A7982_03111 or mrm:A7982_03251 or req:REQ_42200.
- ATP + Glycerol <-> ADP + H+ + Glycerol-3-phosphate in the cytosol. ATP:glycerol 3-phosphotransferase (EC 2.7.1.30), encoded by cnc:CNE_2c11740 or cgd:CR3_1793.
- Triglyceride + H2O <-> 1,2-Diacyl-sn-glycerol + H+ + Fatty acid in the cytosol. Triacylglycerol acylhydrolase (EC 3.1.1.3), encoded by shd:SUTH_02611.
- ATP + 1,2-Diacyl-sn-glycerol <-> ADP + H+ + 1,2-diacyl-sn-glycerol 3-phosphate in the cytosol. ATP:1,2-diacylglycerol 3-phosphotransferase (EC 2.7.1.107), encoded by bcn:Bcen_1660 or mict:FIU95_08185 or spol:FH971_19560 or cgd:CR3_0837.
- UDP-glucose + 1,2-Diacyl-sn-glycerol <-> Glcbeta1->3acyl2Gro + UDP in the cytosol. UDPglucose:1,2-diacylglycerol 3-D-glucosyltransferase (EC 2.4.1.157, 2.4.1.336), encoded by cthe:Chro_4892.